EIF5A hypusination in Linderina pennispora

Class: Protein modification. Proteins placed by automatic annotation (unreviewed entries).

Member: deoxyhypusine monooxygenase (EC 1.14.99.29). Genes: LIA1 (DL89DRAFT_7871, A0A1Y1WLN6)
  [eIF5A protein]-deoxyhypusine + AH2 + O2 = [eIF5A protein]-hypusine + A + H2O [RHEA:14101]
